Organism: Gluconobacter oxydans 621H. Proteins placed by automatic annotation (unreviewed entries).

Sub-pathway: NAD(+) from deamido-NAD(+) (L-Gln route)
Step 1 of 1: NAD(+) synthase (glutamine-hydrolyzing) (EC 6.3.5.1). Genes: nadE (GOX1121, Q5FRV7)
  deamido-NAD(+) + L-glutamine + ATP + H2O = L-glutamate + AMP + diphosphate + NAD(+) + H(+) [RHEA:24384]

Pathway: NAD(+) biosynthesis (cofactor biosynthesis) in Gluconobacter oxydans 621H.
